Pathway: Tryptophan metabolism - Pseudomonas koreensis
KEGG pathway pkr00380
Organism: Pseudomonas koreensis (Prokaryotes > Bacteria > other Gammaproteobacteria > Pseudomonas)
Derived from the reference map by orthology, which does not show that the pathway is active here.
Class: Metabolism > Amino acid metabolism

[Reactions]
- 3-Hydroxyanthranilate => Cinnavalininate. 2 3-Hydroxyanthranilate + 4 Oxygen <=> Cinnavalininate + 2 Superoxide + 2 Hydrogen peroxide + 2 H+ (R02670, EC 1.11.1.21, 1.11.1.6). Catalysed by catalase: katE (AYO71_03260), AYO71_26340, AYO71_19900, AYO71_27125; catalase-peroxidase: AYO71_13650.
- (Indol-3-yl)acetamide => Indole-3-acetate. (Indol-3-yl)acetamide + H2O <=> Indole-3-acetate + Ammonia (R03096, EC 3.5.1.4). Catalysed by amidase: AYO71_17100.
- 3-Indoleacetonitrile => Indole-3-acetate. 3-Indoleacetonitrile + 2 H2O <=> Indole-3-acetate + Ammonia (R03093, EC 3.5.5.1). Catalysed by nitrilase: AYO71_16095.
- 3-Hydroxykynurenamine => 4,8-Dihydroxyquinoline. 3-Hydroxykynurenamine + Oxygen <=> 4,8-Dihydroxyquinoline + Ammonia + Hydrogen peroxide (R04907, EC 1.4.3.4). Catalysed by monoamine oxidase: AYO71_02085.
- 2-Oxoadipate => Glutaryl-CoA. 2-Oxoadipate + CoA + NAD+ <=> Glutaryl-CoA + CO2 + NADH + H+ (R01933, EC 1.2.1.-). Catalysed by dihydrolipoyl dehydrogenase: AYO71_00250, AYO71_10975, AYO71_19185; 2-oxoglutarate dehydrogenase E2 component (dihydrolipoamide succinyltransferase): AYO71_10970.
- Glutaryl-CoA => Crotonoyl-CoA. Glutaryl-CoA + Electron-transferring flavoprotein <=> Crotonoyl-CoA + Reduced electron-transferring flavoprotein + CO2 (R02488, EC 1.3.8.6). Catalysed by glutaryl-CoA dehydrogenase: AYO71_03505.
- Crotonoyl-CoA => (S)-3-Hydroxybutanoyl-CoA. (S)-3-Hydroxybutanoyl-CoA <=> Crotonoyl-CoA + H2O (R03026, EC 4.2.1.17). Catalysed by enoyl-CoA hydratase: AYO71_16395, AYO71_16630; 3-hydroxyacyl-CoA dehydrogenase / enoyl-CoA hydratase / 3-hydroxybutyryl-CoA epimerase: AYO71_11620; 3-hydroxyacyl-CoA dehydrogenase / enoyl-CoA hydratase / 3-hydroxybutyryl-CoA epimerase / enoyl-CoA isomerase: fadB (AYO71_21260).
- (S)-3-Hydroxybutanoyl-CoA => Acetoacetyl-CoA. (S)-3-Hydroxybutanoyl-CoA + NAD+ <=> Acetoacetyl-CoA + NADH + H+ (R01975, EC 1.1.1.35). Catalysed by 3-hydroxyacyl-CoA dehydrogenase / enoyl-CoA hydratase / 3-hydroxybutyryl-CoA epimerase: AYO71_11620; 3-hydroxyacyl-CoA dehydrogenase / enoyl-CoA hydratase / 3-hydroxybutyryl-CoA epimerase / enoyl-CoA isomerase: fadB.
- Acetoacetyl-CoA => Acetyl-CoA. 2 Acetyl-CoA <=> CoA + Acetoacetyl-CoA (R00238, EC 2.3.1.9). Catalysed by acetyl-CoA C-acetyltransferase: AYO71_06085, AYO71_11615, AYO71_13430, AYO71_16385.
- 5-Hydroxykynurenamine => 4,6-Dihydroxyquinoline. 5-Hydroxykynurenamine + H2O + Oxygen <=> 4,6-Dihydroxyquinoline + Ammonia + Hydrogen peroxide + H2O (R04908, EC 1.4.3.4). Catalysed by monoamine oxidase: AYO71_02085.
- Serotonin => 5-Hydroxyindoleacetaldehyde. Serotonin + H2O + Oxygen <=> 5-Hydroxyindoleacetaldehyde + Ammonia + Hydrogen peroxide (R02908, EC 1.4.3.4). Catalysed by monoamine oxidase: AYO71_02085.
- Tryptamine => Indole-3-acetaldehyde. Tryptamine + H2O + Oxygen <=> Indole-3-acetaldehyde + Ammonia + Hydrogen peroxide (R02173, EC 1.4.3.4). Catalysed by monoamine oxidase: AYO71_02085.
